KBase model GCF_000026065.1: Valine, leucine and isoleucine degradation
Organism: Latilactobacillus sakei subsp. sakei 23K
8 reactions and 1 gene.
The model file names no subsystems; reactions are grouped by the subsystem or pathway that their identifiers have in BiGG, VMH, KEGG or MetaCyc, so a group may be only a fragment of its pathway.

- Acetyl-CoA + Propionyl-CoA ⇌ CoA + 2-Methylacetoacetyl-CoA in the cytosol. acetyl-CoA:propanoyl-CoA 2-C-acetyltransferase (EC 2.3.1.16, 2.3.1.9), encoded by LCA_RS07370.
- NADH + H+ + 2-Methylacetoacetyl-CoA → NAD + 2-methyl-3-hydroxy-butyryl-CoA in the cytosol. (2S,3S)-3-hydroxy-2-methylbutanoyl-CoA:NAD+ oxidoreductase (EC 1.1.1.178, 1.1.1.35), no gene assigned.
- 2-methyl-3-hydroxy-butyryl-CoA → H2O + Tiglyl-CoA in the cytosol. (2S,3S)-3-Hydroxy-2-methylbutanoyl-CoA hydro-liase (EC 4.2.1.17), no gene assigned.
- HMG-CoA → H2O + 3-Methylglutaconyl-CoA in the cytosol. (S)-3-Hydroxy-3-methylglutaryl-CoA hydro-lyase (trans-3-methylglutaconyl-CoA-forming) (EC 4.2.1.18), no gene assigned.
- ADP + Phosphate + H+ + 3-Methylglutaconyl-CoA → ATP + H2CO3 + Dimethylacryloyl-CoA in the cytosol. 3-Methylcrotonoyl-CoA:carbon-dioxide ligase (ADP-forming) (EC 6.4.1.4), no gene assigned.
- FADH2 + Dimethylacryloyl-CoA → FAD + H+ + Isovaleryl-CoA in the cytosol. 3-Methylbutanoyl-CoA:(acceptor) 2,3-oxidoreductase (EC 1.3.8.4, 1.3.99.10, 1.3.99.3), no gene assigned.
- NADH + NH3 + H+ + 4MOP → H2O + NAD + L-Leucine in the cytosol. L-leucine:NAD+ oxidoreductase(deaminating) (EC 1.4.1.9), no gene assigned.
- NADH + NH3 + H+ + 3-Methyl-2-oxobutanoate → H2O + NAD + L-Valine in the cytosol. L-Valine:NAD+ oxidoreductase(deaminating) (EC 1.4.1.-, 1.4.1.23, 1.4.1.9), no gene assigned.